# Pseudomonas sp. B22129

Carbohydrate-active enzymes of this genome, by CAZy family (locus or protein name [GenBank protein]).
Taxonomy ID: 3235111
Lineage: cellular organisms; Bacteria; Pseudomonadati; Pseudomonadota; Gammaproteobacteria; Pseudomonadales; Pseudomonadaceae; Pseudomonas; unclassified Pseudomonas
Glycoside Hydrolases (GH) in 39 proteins; GlycosylTransferases (GT) in 40 proteins; Polysaccharide Lyases (PL) in 2 proteins; Carbohydrate Esterases (CE) in 4 proteins; Carbohydrate-Binding Modules (CBM) in 8 proteins

GH3
  AB4P94_30360 (BglX) [XJP94905.1]
  AB4P94_29405 (NagZ) [XJP94724.1]
GH6
  AB4P94_16305 [XJP92249.1]
GH13
  AB4P94_11875 (TreC) [XJP97292.1]
  AB4P94_20930 [XJP93123.1]
  AB4P94_23380 [XJP93590.1]
  AB4P94_23375 (TreS) [XJP93589.1]
  AB4P94_21165 (TreS) [XJP93165.1]
GH15
  AB4P94_26445 [XJP94184.1]
GH17
  AB4P94_28230 [XJP94497.1]
GH17+GT2
  AB4P94_00005 [XJP95043.1]
GH19
  AB4P94_29875 [XJP94811.1]
  AB4P94_21320 [XJP93195.1]
  AB4P94_04605 [XJP95915.1]
  AB4P94_00305 [XJP95102.1]
GH23
  AB4P94_14355 [XJP97767.1]
  AB4P94_28805 [XJP94609.1]
  AB4P94_11895 (MltF) [XJP97296.1]
  AB4P94_29470 [XJP94736.1]
GH23+CBM50+CBM50
  AB4P94_24010 [XJP93714.1]
GH33
  AB4P94_11605 [XJP97240.1]
GH39
  AB4P94_26505 [XJP94196.1]
GH50
  AB4P94_30690 [XJP94970.1]
GH73
  AB4P94_15110 (FlgJ) [XJP97911.1]
GH77
  AB4P94_20935 (MalQ) [XJP93124.1]
GH102
  AB4P94_08575 [XJP96673.1]
GH103
  AB4P94_10170 [XJP96968.1]
  AB4P94_10135 (MltB) [XJP96962.1]
GH186
  AB4P94_00200 [XJP95082.1]
  AB4P94_04225 [XJP95845.1]
GHnc
  AB4P94_05230 [XJP96032.1]
  AB4P94_27190 [XJP94317.1]
  AB4P94_19875 [XJP92923.1]
  AB4P94_21935 [XJP93315.1]
  AB4P94_25985 [XJP94096.1]
GT2
  AB4P94_26485 [XJP94192.1]
  AB4P94_05580 (PgaC) [XJP96098.1]
  AB4P94_30825 [XJP94997.1]
  AB4P94_03680 [XJP95742.1]
  AB4P94_20900 [XJP93117.1]
  AB4P94_01120 (Alg8) [XJP95262.1]
  AB4P94_03930 [XJP95792.1]
  AB4P94_21910 (ArnC) [XJP93310.1]
GT4
  AB4P94_26515 [XJP94198.1]
  AB4P94_11305 [XJP97183.1]
  AB4P94_28955 [XJP94638.1]
  AB4P94_03705 [XJP95747.1]
  AB4P94_03765 [XJP95759.1]
  AB4P94_26500 [XJP94195.1]
  AB4P94_03685 [XJP95743.1]
  AB4P94_28960 [XJP94639.1]
  AB4P94_26510 [XJP94197.1]
GT5
  AB4P94_20945 (GlgA) [XJP93126.1]
GT9
  AB4P94_03770 (WaaC) [XJP95760.1]
  AB4P94_27395 [XJP94356.1]
  AB4P94_03775 (WaaF) [XJP95761.1]
GT19
  AB4P94_30950 (LpxB) [XJP95021.1]
GT28
  AB4P94_01315 (MurG) [XJP95300.1]
GT30
  AB4P94_03630 (WaaA) [XJP95732.1]
GT35
  AB4P94_04340 [XJP95867.1]
GT41
  AB4P94_16210 [XJP92230.1]
GT51
  AB4P94_04065 [XJP95814.1]
  AB4P94_06555 (PbpC) [XJP96283.1]
  AB4P94_10960 (MrcB) [XJP97121.1]
  AB4P94_08280 (MtgA) [XJP96615.1]
  AB4P94_02920 (PbpC) [XJP98012.1]
GT83
  AB4P94_17415 (ArnT) [XJP92453.1]
  AB4P94_21895 (ArnT) [XJP93307.1]
GT104
  AB4P94_28685 (EarP) [XJP94585.1]
GT119
  AB4P94_10130 (RodA) [XJP98053.1]
  AB4P94_01320 (FtsW) [XJP95301.1]
GT121
  AB4P94_03675 [XJP95741.1]
GTnc
  AB4P94_23450 [XJP93604.1]
  AB4P94_28970 [XJP94641.1]
PL5
  AB4P94_01150 [XJP95267.1]
PL7
  AB4P94_08635 [XJP96685.1]
CE4
  AB4P94_15575 (PuuE) [XJP98000.1]
CE4+GH153
  AB4P94_05585 (PgaB) [XJP96099.1]
CE9
  AB4P94_11930 (NagA) [XJP97302.1]
CE11
  AB4P94_01285 (LpxC) [XJP95294.1]
CBM48+GH13
  AB4P94_20920 (GlgX) [XJP93121.1]
  AB4P94_20940 (TreZ) [XJP93125.1]
  AB4P94_23370 (GlgB) [XJP93588.1]
CBM50
  AB4P94_25760 [XJP94053.1]
  AB4P94_30865 [XJP95005.1]
  AB4P94_05000 (LysM) [XJP98023.1]
  AB4P94_03485 [XJP95704.1]